FMN biosynthesis in Salarias fasciatus

Class: Cofactor biosynthesis. Proteins placed by automatic annotation (unreviewed entries).

Sub-pathway: FMN from riboflavin (ATP route)
Step 1 of 1: riboflavin kinase (EC 2.7.1.26). Genes: rfk (A0A672HE95)
  riboflavin + ATP = FMN + ADP + H(+) [RHEA:14357]
